Clusters of the STRING functional association network
Organism: Streptomyces speibonae

Mixed, incl. Sodium:solute symporter family, and Protein of unknown function, DUF485: GCA_000715605_01622 (Hypothetical protein); GCA_000715605_01623 (Hypothetical protein); dctA2 (C4-dicarboxylate transport protein 2); citS (Sensor protein CitS); dpiA (Transcriptional regulatory protein DpiA); GCA_000715605_01811 (Hypothetical protein); GCA_000715605_02004 (Hypothetical protein); GCA_000715605_02621 (Hypothetical protein); GCA_000715605_02623 (Hypothetical protein); GCA_000715605_02624 (Hypothetical protein); dcuS (Sensor histidine kinase DcuS); actP_1 (Cation/acetate symporter ActP); GCA_000715605_02627 (Hypothetical protein); gltT (Proton/sodium-glutamate symport protein); GCA_000715605_03017 (Hypothetical protein); putP (Sodium/proline symporter); GCA_000715605_03400 (Hypothetical protein); GCA_000715605_03401 (Hypothetical protein); actP_2 (Cation/acetate symporter ActP); actP_3 (Cation/acetate symporter ActP); GCA_000715605_03939 (Hypothetical protein); GCA_000715605_05818 (Hypothetical protein); lutR_2 (HTH-type transcriptional regulator LutR); GCA_000715605_06175 (Hypothetical protein); GCA_000715605_06915 (Hypothetical protein); asnC_4 (Regulatory protein AsnC); lytR (Sensory transduction protein LytR); GCA_000715605_06918 (Hypothetical protein); actP_4 (Cation/acetate symporter ActP); yehU (Sensor histidine kinase YehU); pucR_7 (Purine catabolism regulatory protein); GCA_000715605_07423 (Hypothetical protein); GCA_000715605_08575 (Hypothetical protein); GCA_000715605_09174 (Hypothetical protein); actP_5 (Cation/acetate symporter ActP); GCA_000715605_09576 (Hypothetical protein); GCA_000715605_09578 (Hypothetical protein); citT (Transcriptional regulatory protein CitT)
Mostly uncharacterized, incl. Activator, and Sodium:dicarboxylate symporter family: GCA_000715605_01622 (Hypothetical protein); GCA_000715605_01623 (Hypothetical protein); dctA2 (C4-dicarboxylate transport protein 2); citS (Sensor protein CitS); dpiA (Transcriptional regulatory protein DpiA); GCA_000715605_01811 (Hypothetical protein); GCA_000715605_02621 (Hypothetical protein); GCA_000715605_02623 (Hypothetical protein); GCA_000715605_02624 (Hypothetical protein); dcuS (Sensor histidine kinase DcuS); gltT (Proton/sodium-glutamate symport protein); GCA_000715605_03017 (Hypothetical protein); putP (Sodium/proline symporter); GCA_000715605_05818 (Hypothetical protein); lutR_2 (HTH-type transcriptional regulator LutR); GCA_000715605_06175 (Hypothetical protein); pucR_7 (Purine catabolism regulatory protein); GCA_000715605_07423 (Hypothetical protein); GCA_000715605_09576 (Hypothetical protein); GCA_000715605_09578 (Hypothetical protein); citT (Transcriptional regulatory protein CitT)
Mixed, incl. Activator, and Sodium:dicarboxylate symporter family: dctA2 (C4-dicarboxylate transport protein 2); citS (Sensor protein CitS); dpiA (Transcriptional regulatory protein DpiA); dcuS (Sensor histidine kinase DcuS); gltT (Proton/sodium-glutamate symport protein); GCA_000715605_05818 (Hypothetical protein); lutR_2 (HTH-type transcriptional regulator LutR); GCA_000715605_06175 (Hypothetical protein); GCA_000715605_09576 (Hypothetical protein); GCA_000715605_09578 (Hypothetical protein); citT (Transcriptional regulatory protein CitT)
Activator, and Sodium:dicarboxylate symporter family: dctA2 (C4-dicarboxylate transport protein 2); citS (Sensor protein CitS); dpiA (Transcriptional regulatory protein DpiA); dcuS (Sensor histidine kinase DcuS); citT (Transcriptional regulatory protein CitT)
Mixed, incl. Sodium:solute symporter family, and PucR C-terminal helix-turn-helix domain: GCA_000715605_01622 (Hypothetical protein); GCA_000715605_01623 (Hypothetical protein); GCA_000715605_03017 (Hypothetical protein); putP (Sodium/proline symporter); pucR_7 (Purine catabolism regulatory protein); GCA_000715605_07423 (Hypothetical protein)
Protein of unknown function, DUF485, and Sodium:solute symporter family: actP_1 (Cation/acetate symporter ActP); GCA_000715605_02627 (Hypothetical protein); GCA_000715605_03401 (Hypothetical protein); actP_2 (Cation/acetate symporter ActP); actP_3 (Cation/acetate symporter ActP); GCA_000715605_03939 (Hypothetical protein); GCA_000715605_06915 (Hypothetical protein); asnC_4 (Regulatory protein AsnC); lytR (Sensory transduction protein LytR); GCA_000715605_06918 (Hypothetical protein); actP_4 (Cation/acetate symporter ActP); yehU (Sensor histidine kinase YehU); GCA_000715605_08575 (Hypothetical protein); GCA_000715605_09174 (Hypothetical protein); actP_5 (Cation/acetate symporter ActP)
Protein of unknown function, DUF485, and Sodium:solute symporter family: actP_1 (Cation/acetate symporter ActP); GCA_000715605_02627 (Hypothetical protein); actP_3 (Cation/acetate symporter ActP); GCA_000715605_08575 (Hypothetical protein); GCA_000715605_09174 (Hypothetical protein); actP_5 (Cation/acetate symporter ActP)
Mixed, incl. RNA helicase activity, and mRNA metabolic process: cshA (DEAD-box ATP-dependent RNA helicase CshA); GCA_000715605_00587 (Hypothetical protein); scoF (Cold shock protein ScoF); pnp (Polyribonucleotide nucleotidyltransferase); cspA (Putative cold shock protein A); GCA_000715605_01545 (Hypothetical protein); cypB (Peptidyl-prolyl cis-trans isomerase B); GCA_000715605_02131 (Hypothetical protein); GCA_000715605_02496 (Hypothetical protein); GCA_000715605_03131 (Hypothetical protein); GCA_000715605_03132 (Hypothetical protein); rph (Ribonuclease PH); ppiB (Putative peptidyl-prolyl cis-trans isomerase B); GCA_000715605_04295 (Hypothetical protein); GCA_000715605_04586 (Hypothetical protein); GCA_000715605_04810 (Hypothetical protein); nudK (GDP-mannose pyrophosphatase NudK); GCA_000715605_05002 (Hypothetical protein); aviRb_2 (23S rRNA (uridine(2479)-2'-O)-methyltransferase); nudF (ADP-ribose pyrophosphatase); pyrG (CTP synthase); rlmB (23S rRNA (guanosine-2'-O-)-methyltransferase RlmB); csp_2 (Cold shock-like protein); rluA (Ribosomal large subunit pseudouridine synthase A); GCA_000715605_08790 (Long-chain-fatty-acid--AMP ligase FadD26); nnr (Bifunctional NAD(P)H-hydrate repair enzyme Nnr); GCA_000715605_09079 (Hypothetical protein)
Mixed, incl. Dimethylargininase activity, and Symporter activity: GCA_000715605_06915 (Hypothetical protein); asnC_4 (Regulatory protein AsnC); lytR (Sensory transduction protein LytR); GCA_000715605_06918 (Hypothetical protein); actP_4 (Cation/acetate symporter ActP); yehU (Sensor histidine kinase YehU)
Mixed, incl. RNA helicase activity, and mRNA metabolic process: cshA (DEAD-box ATP-dependent RNA helicase CshA); scoF (Cold shock protein ScoF); pnp (Polyribonucleotide nucleotidyltransferase); cspA (Putative cold shock protein A); GCA_000715605_01545 (Hypothetical protein); cypB (Peptidyl-prolyl cis-trans isomerase B); GCA_000715605_02131 (Hypothetical protein); GCA_000715605_02496 (Hypothetical protein); GCA_000715605_03131 (Hypothetical protein); GCA_000715605_03132 (Hypothetical protein); rph (Ribonuclease PH); GCA_000715605_04295 (Hypothetical protein); GCA_000715605_04810 (Hypothetical protein); nudK (GDP-mannose pyrophosphatase NudK); GCA_000715605_05002 (Hypothetical protein); nudF (ADP-ribose pyrophosphatase); pyrG (CTP synthase); csp_2 (Cold shock-like protein); nnr (Bifunctional NAD(P)H-hydrate repair enzyme Nnr); GCA_000715605_09079 (Hypothetical protein)
Mixed, incl. This entry represents the C-terminal ligand binding domain of many members of the GntR family. This domain probably binds to a range of effector molecules that regulate the transcription of genes through the action of the N-terminal DNA-binding ..., and Prevention of phagosomal-lysosomal fusion: rspR_1 (HTH-type transcriptional repressor RspR); GCA_000715605_02668 (Hypothetical protein); GCA_000715605_02669 (Hypothetical protein); GCA_000715605_02670 (Hypothetical protein); GCA_000715605_02671 (Hypothetical protein); GCA_000715605_02672 (Hypothetical protein); GCA_000715605_02673 (Hypothetical protein)
Mostly uncharacterized, incl. Organic acid transmembrane transporter activity, and Sodium Bile acid symporter family: GCA_000715605_00692 (Hypothetical protein); GCA_000715605_00693 (Hypothetical protein); GCA_000715605_00694 (Hypothetical protein); GCA_000715605_02681 (Hypothetical protein); GCA_000715605_02682 (Hypothetical protein); GCA_000715605_02683 (Hypothetical protein); GCA_000715605_02684 (Hypothetical protein); proP_1 (Proline/betaine transporter); proP_2 (Proline/betaine transporter); GCA_000715605_02975 (Hypothetical protein); GCA_000715605_02976 (Hypothetical protein); GCA_000715605_02977 (Hypothetical protein); kgtP (Alpha-ketoglutarate permease); yhjE (Inner membrane metabolite transport protein YhjE); icaR_2 (Biofilm operon icaADBC HTH-type negative transcriptional regulator Ica); GCA_000715605_07088 (Hypothetical protein); bioY (Biotin transporter BioY); GCA_000715605_08895 (Hypothetical protein); gabP (GABA permease)
Mostly uncharacterized, incl. Vitamin transmembrane transport, and Amino acid permease: proP_1 (Proline/betaine transporter); proP_2 (Proline/betaine transporter); GCA_000715605_02975 (Hypothetical protein); GCA_000715605_02976 (Hypothetical protein); GCA_000715605_02977 (Hypothetical protein); kgtP (Alpha-ketoglutarate permease); yhjE (Inner membrane metabolite transport protein YhjE); icaR_2 (Biofilm operon icaADBC HTH-type negative transcriptional regulator Ica); GCA_000715605_07088 (Hypothetical protein); bioY (Biotin transporter BioY); GCA_000715605_08895 (Hypothetical protein); gabP (GABA permease)
Mixed, incl. Sugar (and other) transporter, and Lipopolysaccharide biosynthesis: proP_1 (Proline/betaine transporter); proP_2 (Proline/betaine transporter); kgtP (Alpha-ketoglutarate permease); yhjE (Inner membrane metabolite transport protein YhjE); icaR_2 (Biofilm operon icaADBC HTH-type negative transcriptional regulator Ica); GCA_000715605_07088 (Hypothetical protein)
Mixed, incl. mRNA metabolic process, and RNA helicase activity: cshA (DEAD-box ATP-dependent RNA helicase CshA); pnp (Polyribonucleotide nucleotidyltransferase); cypB (Peptidyl-prolyl cis-trans isomerase B); GCA_000715605_02131 (Hypothetical protein); GCA_000715605_02496 (Hypothetical protein); GCA_000715605_03131 (Hypothetical protein); GCA_000715605_03132 (Hypothetical protein); rph (Ribonuclease PH); GCA_000715605_04295 (Hypothetical protein); GCA_000715605_05002 (Hypothetical protein); csp_2 (Cold shock-like protein); GCA_000715605_09079 (Hypothetical protein)
Mixed, incl. rRNA catabolic process, and mRNA processing: GCA_000715605_02131 (Hypothetical protein); GCA_000715605_02496 (Hypothetical protein); rph (Ribonuclease PH); GCA_000715605_04295 (Hypothetical protein); csp_2 (Cold shock-like protein)
Mixed, incl. Electron transporter, transferring electrons within the cyclic electron transport pathway of photosynthesis activity, and Metal ion transmembrane transporter activity: GCA_000715605_00806 (Hypothetical protein); GCA_000715605_00809 (Hypothetical protein); GCA_000715605_00810 (Hypothetical protein); GCA_000715605_00811 (Hypothetical protein); GCA_000715605_00812 (Hypothetical protein); GCA_000715605_02878 (Hypothetical protein); GCA_000715605_03192 (Putative membrane protein); chaA (Sodium-potassium/proton antiporter ChaA); GCA_000715605_03271 (Hypothetical protein); GCA_000715605_05070 (Hypothetical protein); GCA_000715605_05676 (Hypothetical protein); GCA_000715605_05677 (Hypothetical protein); GCA_000715605_05678 (Hypothetical protein); GCA_000715605_06390 (Hypothetical protein); GCA_000715605_06391 (Hypothetical protein); GCA_000715605_06392 (Hypothetical protein); GCA_000715605_06393 (Hypothetical protein); GCA_000715605_06560 (Hypothetical protein); GCA_000715605_06818 (Hypothetical protein); GCA_000715605_07582 (Hypothetical protein); GCA_000715605_08146 (Hypothetical protein); GCA_000715605_08305 (Hypothetical protein); GCA_000715605_08307 (Hypothetical protein); GCA_000715605_08467 (Hypothetical protein); GCA_000715605_08468 (Hypothetical protein); sigF_8 (RNA polymerase sigma factor SigF); GCA_000715605_08471 (Hypothetical protein); GCA_000715605_08646 (Hypothetical protein); GCA_000715605_09262 (Hypothetical protein); corA_3 (Cobalt/magnesium transport protein CorA)
Mixed, incl. Electron transporter, transferring electrons within the cyclic electron transport pathway of photosynthesis activity, and PRC-barrel domain: GCA_000715605_00806 (Hypothetical protein); GCA_000715605_00809 (Hypothetical protein); GCA_000715605_00810 (Hypothetical protein); GCA_000715605_00811 (Hypothetical protein); GCA_000715605_00812 (Hypothetical protein); GCA_000715605_02878 (Hypothetical protein); GCA_000715605_05070 (Hypothetical protein); GCA_000715605_06390 (Hypothetical protein); GCA_000715605_06391 (Hypothetical protein); GCA_000715605_06392 (Hypothetical protein); GCA_000715605_06393 (Hypothetical protein); GCA_000715605_06560 (Hypothetical protein); GCA_000715605_06818 (Hypothetical protein); GCA_000715605_07582 (Hypothetical protein); GCA_000715605_08305 (Hypothetical protein); GCA_000715605_08307 (Hypothetical protein); GCA_000715605_09262 (Hypothetical protein); corA_3 (Cobalt/magnesium transport protein CorA)
Mixed, incl. Electron transporter, transferring electrons within the cyclic electron transport pathway of photosynthesis activity, and PRC-barrel domain: GCA_000715605_02878 (Hypothetical protein); GCA_000715605_05070 (Hypothetical protein); GCA_000715605_06390 (Hypothetical protein); GCA_000715605_06391 (Hypothetical protein); GCA_000715605_06392 (Hypothetical protein); GCA_000715605_06393 (Hypothetical protein); GCA_000715605_06560 (Hypothetical protein); GCA_000715605_06818 (Hypothetical protein); GCA_000715605_07582 (Hypothetical protein); GCA_000715605_08305 (Hypothetical protein); GCA_000715605_08307 (Hypothetical protein); GCA_000715605_09262 (Hypothetical protein); corA_3 (Cobalt/magnesium transport protein CorA)
Electron transporter, transferring electrons within the cyclic electron transport pathway of photosynthesis activity, and Pantothenate catabolic process: GCA_000715605_02878 (Hypothetical protein); GCA_000715605_05070 (Hypothetical protein); GCA_000715605_06560 (Hypothetical protein); GCA_000715605_06818 (Hypothetical protein); GCA_000715605_07582 (Hypothetical protein); GCA_000715605_09262 (Hypothetical protein); corA_3 (Cobalt/magnesium transport protein CorA)
Uncharacterized: GCA_000715605_00806 (Hypothetical protein); GCA_000715605_00809 (Hypothetical protein); GCA_000715605_00810 (Hypothetical protein); GCA_000715605_00811 (Hypothetical protein); GCA_000715605_00812 (Hypothetical protein)
Mostly uncharacterized, incl. Dimethylargininase activity, and Sodium:proton antiporter activity: GCA_000715605_03192 (Putative membrane protein); chaA (Sodium-potassium/proton antiporter ChaA); GCA_000715605_03271 (Hypothetical protein); GCA_000715605_05676 (Hypothetical protein); GCA_000715605_05677 (Hypothetical protein); GCA_000715605_05678 (Hypothetical protein); GCA_000715605_08146 (Hypothetical protein); GCA_000715605_08467 (Hypothetical protein); GCA_000715605_08468 (Hypothetical protein); sigF_8 (RNA polymerase sigma factor SigF); GCA_000715605_08471 (Hypothetical protein); GCA_000715605_08646 (Hypothetical protein)
Mixed, incl. Dimethylargininase activity, and Sodium:proton antiporter activity: GCA_000715605_03192 (Putative membrane protein); chaA (Sodium-potassium/proton antiporter ChaA); GCA_000715605_03271 (Hypothetical protein); GCA_000715605_08146 (Hypothetical protein); GCA_000715605_08646 (Hypothetical protein)
Mostly uncharacterized, incl. SIS domain, and Major Facilitator Superfamily: GCA_000715605_00194 (Hypothetical protein); GCA_000715605_00195 (Hypothetical protein); GCA_000715605_00196 (Hypothetical protein); GCA_000715605_00197 (Hypothetical protein); GCA_000715605_00198 (Hypothetical protein); GCA_000715605_01056 (Hypothetical protein); GCA_000715605_01057 (Hypothetical protein); GCA_000715605_01127 (Hypothetical protein); murQ (N-acetylmuramic acid 6-phosphate etherase); rpiR (HTH-type transcriptional regulator RpiR); GCA_000715605_01130 (Hypothetical protein); GCA_000715605_01131 (Hypothetical protein); ybjJ_1 (Inner membrane protein YbjJ); ybjJ_2 (Inner membrane protein YbjJ); GCA_000715605_01949 (Hypothetical protein); GCA_000715605_01950 (Hypothetical protein); GCA_000715605_01951 (Hypothetical protein); GCA_000715605_02283 (Hypothetical protein); GCA_000715605_02284 (Hypothetical protein); GCA_000715605_02285 (Hypothetical protein); tag (DNA-3-methyladenine glycosylase 1); GCA_000715605_02288 (Hypothetical protein); GCA_000715605_03449 (Hypothetical protein); GCA_000715605_03450 (Hypothetical protein); GCA_000715605_03451 (Hypothetical protein); GCA_000715605_03740 (Hypothetical protein); rcdA_2 (HTH-type transcriptional regulator RcdA); lacA (Galactoside O-acetyltransferase); GCA_000715605_03986 (Hypothetical protein); GCA_000715605_03987 (Hypothetical protein); GCA_000715605_03988 (Hypothetical protein); GCA_000715605_03989 (Hypothetical protein); GCA_000715605_06349 (Hypothetical protein); GCA_000715605_06350 (Hypothetical protein); GCA_000715605_06351 (Hypothetical protein); GCA_000715605_06352 (Hypothetical protein); GCA_000715605_06353 (Hypothetical protein); GCA_000715605_06354 (Hypothetical protein); betI_4 (HTH-type transcriptional regulator BetI); cpo_2 (Non-heme chloroperoxidase); GCA_000715605_09896 (Hypothetical protein); GCA_000715605_09897 (Hypothetical protein); ybjJ_5 (Inner membrane protein YbjJ)
Mostly uncharacterized, incl. Major Facilitator Superfamily, and Regulation of phosphorylation: GCA_000715605_00194 (Hypothetical protein); GCA_000715605_00195 (Hypothetical protein); GCA_000715605_00196 (Hypothetical protein); GCA_000715605_00197 (Hypothetical protein); GCA_000715605_00198 (Hypothetical protein); GCA_000715605_01056 (Hypothetical protein); GCA_000715605_01057 (Hypothetical protein); ybjJ_1 (Inner membrane protein YbjJ); ybjJ_2 (Inner membrane protein YbjJ); GCA_000715605_01949 (Hypothetical protein); GCA_000715605_01950 (Hypothetical protein); GCA_000715605_01951 (Hypothetical protein); GCA_000715605_02283 (Hypothetical protein); GCA_000715605_02284 (Hypothetical protein); GCA_000715605_02285 (Hypothetical protein); tag (DNA-3-methyladenine glycosylase 1); GCA_000715605_02288 (Hypothetical protein); GCA_000715605_03449 (Hypothetical protein); GCA_000715605_03450 (Hypothetical protein); GCA_000715605_03451 (Hypothetical protein); GCA_000715605_03740 (Hypothetical protein); rcdA_2 (HTH-type transcriptional regulator RcdA); lacA (Galactoside O-acetyltransferase); cpo_2 (Non-heme chloroperoxidase); GCA_000715605_09896 (Hypothetical protein); GCA_000715605_09897 (Hypothetical protein); ybjJ_5 (Inner membrane protein YbjJ)
Mostly uncharacterized, incl. Major Facilitator Superfamily, and Regulation of phosphorylation: GCA_000715605_01056 (Hypothetical protein); GCA_000715605_01057 (Hypothetical protein); ybjJ_1 (Inner membrane protein YbjJ); ybjJ_2 (Inner membrane protein YbjJ); GCA_000715605_01949 (Hypothetical protein); GCA_000715605_01950 (Hypothetical protein); GCA_000715605_01951 (Hypothetical protein); GCA_000715605_02283 (Hypothetical protein); GCA_000715605_02284 (Hypothetical protein); GCA_000715605_02285 (Hypothetical protein); tag (DNA-3-methyladenine glycosylase 1); GCA_000715605_02288 (Hypothetical protein); GCA_000715605_03449 (Hypothetical protein); GCA_000715605_03450 (Hypothetical protein); GCA_000715605_03451 (Hypothetical protein); GCA_000715605_03740 (Hypothetical protein); rcdA_2 (HTH-type transcriptional regulator RcdA); lacA (Galactoside O-acetyltransferase); cpo_2 (Non-heme chloroperoxidase); GCA_000715605_09896 (Hypothetical protein); GCA_000715605_09897 (Hypothetical protein); ybjJ_5 (Inner membrane protein YbjJ)
Mostly uncharacterized, incl. YCII-related domain, and Ectoine catabolic process: ybjJ_1 (Inner membrane protein YbjJ); ybjJ_2 (Inner membrane protein YbjJ); GCA_000715605_01949 (Hypothetical protein); GCA_000715605_01950 (Hypothetical protein); GCA_000715605_01951 (Hypothetical protein); GCA_000715605_03740 (Hypothetical protein); rcdA_2 (HTH-type transcriptional regulator RcdA); lacA (Galactoside O-acetyltransferase); cpo_2 (Non-heme chloroperoxidase); GCA_000715605_09896 (Hypothetical protein); GCA_000715605_09897 (Hypothetical protein); ybjJ_5 (Inner membrane protein YbjJ)
Mixed, incl. Ectoine catabolic process, and Major Facilitator Superfamily: ybjJ_2 (Inner membrane protein YbjJ); GCA_000715605_01949 (Hypothetical protein); GCA_000715605_01950 (Hypothetical protein); GCA_000715605_01951 (Hypothetical protein); GCA_000715605_09896 (Hypothetical protein); GCA_000715605_09897 (Hypothetical protein); ybjJ_5 (Inner membrane protein YbjJ)
Mixed, incl. YCII-related domain, and Hexapeptide repeat of succinyl-transferase: ybjJ_1 (Inner membrane protein YbjJ); GCA_000715605_03740 (Hypothetical protein); rcdA_2 (HTH-type transcriptional regulator RcdA); lacA (Galactoside O-acetyltransferase); cpo_2 (Non-heme chloroperoxidase)
Mixed, incl. Regulation of phosphorylation, and L-methylmalonyl-CoA metabolic process: GCA_000715605_01056 (Hypothetical protein); GCA_000715605_01057 (Hypothetical protein); GCA_000715605_02288 (Hypothetical protein); GCA_000715605_03449 (Hypothetical protein); GCA_000715605_03450 (Hypothetical protein); GCA_000715605_03451 (Hypothetical protein)
Mixed, incl. Hexose catabolic process: GCA_000715605_00194 (Hypothetical protein); GCA_000715605_00195 (Hypothetical protein); GCA_000715605_00196 (Hypothetical protein); GCA_000715605_00197 (Hypothetical protein); GCA_000715605_00198 (Hypothetical protein)
Mostly uncharacterized, incl. SIS domain, and Dihydrofolate reductase activity: GCA_000715605_01127 (Hypothetical protein); murQ (N-acetylmuramic acid 6-phosphate etherase); rpiR (HTH-type transcriptional regulator RpiR); GCA_000715605_01130 (Hypothetical protein); GCA_000715605_01131 (Hypothetical protein); GCA_000715605_03986 (Hypothetical protein); GCA_000715605_03987 (Hypothetical protein); GCA_000715605_03988 (Hypothetical protein); GCA_000715605_03989 (Hypothetical protein); GCA_000715605_06349 (Hypothetical protein); GCA_000715605_06350 (Hypothetical protein); GCA_000715605_06351 (Hypothetical protein); GCA_000715605_06352 (Hypothetical protein); GCA_000715605_06353 (Hypothetical protein); GCA_000715605_06354 (Hypothetical protein); betI_4 (HTH-type transcriptional regulator BetI)
Mixed, incl. SIS domain, and Dihydrofolate reductase activity: GCA_000715605_01127 (Hypothetical protein); murQ (N-acetylmuramic acid 6-phosphate etherase); rpiR (HTH-type transcriptional regulator RpiR); GCA_000715605_01130 (Hypothetical protein); GCA_000715605_01131 (Hypothetical protein); GCA_000715605_03986 (Hypothetical protein); GCA_000715605_03987 (Hypothetical protein); GCA_000715605_03988 (Hypothetical protein); GCA_000715605_03989 (Hypothetical protein); betI_4 (HTH-type transcriptional regulator BetI)
Mixed, incl. Dihydrofolate reductase activity, and Bacterial regulatory proteins, tetR family: GCA_000715605_03986 (Hypothetical protein); GCA_000715605_03987 (Hypothetical protein); GCA_000715605_03988 (Hypothetical protein); GCA_000715605_03989 (Hypothetical protein); betI_4 (HTH-type transcriptional regulator BetI)
SIS domain, and Pyrophosphatase activity: GCA_000715605_01127 (Hypothetical protein); murQ (N-acetylmuramic acid 6-phosphate etherase); rpiR (HTH-type transcriptional regulator RpiR); GCA_000715605_01130 (Hypothetical protein); GCA_000715605_01131 (Hypothetical protein)
Uncharacterized: GCA_000715605_06350 (Hypothetical protein); GCA_000715605_06351 (Hypothetical protein); GCA_000715605_06352 (Hypothetical protein); GCA_000715605_06353 (Hypothetical protein); GCA_000715605_06354 (Hypothetical protein)
Mostly uncharacterized, incl. Pfam phage integrase family, and Protein of unknown function (DUF2975): GCA_000715605_00407 (Hypothetical protein); betI_1 (HTH-type transcriptional regulator BetI); GCA_000715605_00569 (Hypothetical protein); GCA_000715605_00571 (Hypothetical protein); GCA_000715605_00572 (Hypothetical protein); GCA_000715605_00574 (Hypothetical protein); GCA_000715605_00576 (Hypothetical protein); GCA_000715605_02120 (Hypothetical protein); GCA_000715605_02121 (Hypothetical protein); GCA_000715605_02780 (Hypothetical protein); GCA_000715605_02781 (Hypothetical protein); GCA_000715605_02782 (Putative prophage phiRv2 integrase); GCA_000715605_03336 (Hypothetical protein); GCA_000715605_03487 (Hypothetical protein); GCA_000715605_03488 (Hypothetical protein); GCA_000715605_04398 (Hypothetical protein); GCA_000715605_04399 (Hypothetical protein); GCA_000715605_04488 (Hypothetical protein); GCA_000715605_04489 (Hypothetical protein); GCA_000715605_04490 (Hypothetical protein); GCA_000715605_04491 (Hypothetical protein); GCA_000715605_04492 (Hypothetical protein); GCA_000715605_04493 (Hypothetical protein); GCA_000715605_04494 (Hypothetical protein); GCA_000715605_04526 (Hypothetical protein); GCA_000715605_04527 (Hypothetical protein); GCA_000715605_04528 (Hypothetical protein); GCA_000715605_04529 (Hypothetical protein); GCA_000715605_04530 (Putative prophage phiRv2 integrase); GCA_000715605_08639 (Hypothetical protein); GCA_000715605_08640 (Hypothetical protein); GCA_000715605_08893 (Hypothetical protein); GCA_000715605_09660 (Hypothetical protein); GCA_000715605_09662 (Hypothetical protein); GCA_000715605_09663 (Hypothetical protein); prkC_3 (Serine/threonine-protein kinase PrkC); GCA_000715605_10062 (Hypothetical protein); GCA_000715605_10063 (Hypothetical protein); GCA_000715605_10064 (Hypothetical protein); GCA_000715605_10065 (Hypothetical protein); GCA_000715605_10066 (Hypothetical protein); GCA_000715605_10067 (Hypothetical protein); GCA_000715605_10069 (Hypothetical protein); GCA_000715605_10070 (Hypothetical protein)
